Beta-ketoadipate pathway in Massilia cellulosiltytica

Class: Aromatic compound metabolism. Proteins placed by automatic annotation (unreviewed entries).

Sub-pathway: 5-oxo-4,5-dihydro-2-furylacetate from catechol
Step 1 of 3: catechol 1,2-dioxygenase (EC 1.13.11.1). Genes: catA (GPY61_06345, A0A7X3FWX5), catA (GPY61_24040, A0A7X3G3L0)
  catechol + O2 = cis,cis-muconate + 2 H(+) [RHEA:23852]
Step 3 of 3: muconolactone Delta-isomerase (EC 5.3.3.4). Genes: catC (GPY61_06350, A0A7X3FXC6), catC (GPY61_24045, A0A7X3G3Z3)
  (S)-muconolactone = (4,5-dihydro-5-oxofuran-2-yl)-acetate [RHEA:12348]
